N-acetylmuramate degradation in Algibacter luteus

Class: Amino-sugar metabolism. Proteins placed by automatic annotation (unreviewed entries).

Member: N-acetylmuramic acid 6-phosphate etherase (EC 4.2.1.126). Genes: murQ (SAMN05216261_2826, A0A1M6GL88)
  N-acetyl-D-muramate 6-phosphate + H2O = N-acetyl-D-glucosamine 6-phosphate + (R)-lactate [RHEA:26410]
